Organism: Paenisporosarcina antarctica. Proteins placed by automatic annotation (unreviewed entries).

Member: glucose-1-phosphate adenylyltransferase (EC 2.7.7.27). Genes: glgC (E2636_08530, A0A4P6ZXZ5)
  alpha-D-glucose 1-phosphate + ATP + H(+) = ADP-alpha-D-glucose + diphosphate [RHEA:12120]
Member: starch synthase (EC 2.4.1.21). Genes: glgA (E2636_08520, A0A4P6ZXM6)
  [(1->4)-alpha-D-glucosyl](n) + ADP-alpha-D-glucose = [(1->4)-alpha-D-glucosyl](n+1) + ADP + H(+) [RHEA:18189]
Other members. Genes: glgB (E2636_08535, A0A4P7A2S5)

Pathway: glycogen biosynthesis (glycan biosynthesis) in Paenisporosarcina antarctica.
